Organism: Mus musculus (translated from human by orthology)

Regulation collected from pathway and interaction resources:
- Srebf2 (Sterol regulatory element-binding protein 2) induces transcription of [this gene product] [HTRI, HTRIdb, DoRothEA confidence D; PMID 16697011]
- Binding partners, no direction known: Lrpap1 [HINT, HPRD; PMID 11384978, 33961781]

Target: Lrp1b
Identifier: A0A0N4SVC8